DUMP biosynthesis in Balneicella halophila

Class: Pyrimidine metabolism. Proteins placed by automatic annotation (unreviewed entries).

Sub-pathway: dUMP from dCTP
Step 1 of 1: dCTP deaminase (dUMP-forming) (EC 3.5.4.30). Genes: dcd (C7377_0213, A0A7L4UQ88)
  dCTP + 2 H2O = dUMP + NH4(+) + diphosphate [RHEA:19205]

Sub-pathway: dUMP from dCTP (dUTP route)
Step 2 of 2: dUTP diphosphatase (EC 3.6.1.23). Genes: dut (C7377_0288, A0A7L4UQG8)
  dUTP + H2O = dUMP + diphosphate + H(+) [RHEA:10248]
